PS > lightreaction > ATP synthase > beta subunit
Physcomitrium patens, MapMan bin assignment (MapMan 3, cosmoss V1.6)

Identifier: 1.1.4.2
Parent bin: PS > lightreaction > ATP synthase

Genes assigned to this bin (4):
- Pp1s310_30V6.2
- Pp1s154_69V6.1
- Pp1s154_66V6.1
- Pp1s310_30V6.1
